Glutathione metabolism - Entomomonas moraniae
KEGG pathway emo00480
Organism: Entomomonas moraniae (Prokaryotes > Bacteria > other Gammaproteobacteria > Entomomonas)
The steps and any description are KEGG's general ones. This genome's genes are matched to them by orthology.
Class: Metabolism > Metabolism of other amino acids

Glutathione biosynthesis, glutamate => glutathione (module M00118, complete in this genome):
1) L-Glutamate => gamma-L-Glutamyl-L-cysteine. ATP + L-Glutamate + L-Cysteine <=> ADP + Orthophosphate + gamma-L-Glutamyl-L-cysteine (R00894, EC 6.3.2.2). Catalysed by glutamate---cysteine ligase: DM558_01875.
2) gamma-L-Glutamyl-L-cysteine => Glutathione. ATP + gamma-L-Glutamyl-L-cysteine + Glycine <=> ADP + Orthophosphate + Glutathione (R00497, EC 6.3.2.3). Catalysed by glutathione synthase: DM558_10950.

Further reactions:
  NADPH + Glutathione disulfide => NADP+ + Glutathione. 2 Glutathione + NADP+ <=> Glutathione disulfide + NADPH + H+ (R00115, EC 1.8.1.7). Catalysed by glutathione reductase (NADPH): DM558_04115.
  Glutathione => Cys-Gly + L-Glutamate. Glutathione + H2O <=> Cys-Gly + L-Glutamate (R00494, EC 3.4.19.13). Catalysed by gamma-glutamyltranspeptidase / glutathione hydrolase: ggt (DM558_10490).
  Cys-Gly => Glycine + L-Cysteine. Cys-Gly + H2O <=> L-Cysteine + Glycine (R00899, EC 3.4.11.1, 3.4.11.2). Catalysed by leucyl aminopeptidase: DM558_09310; aminopeptidase N: DM558_08855.
  Glutathione + L-Amino acid => (5-L-Glutamyl)-L-amino acid + Cys-Gly. Glutathione + L-Amino acid <=> Cys-Gly + (5-L-Glutamyl)-L-amino acid (R01262, EC 2.3.2.2). Catalysed by gamma-glutamyltranspeptidase / glutathione hydrolase: ggt.
  Spermidine + Glutathione => Glutathionylspermidine. ATP + Glutathione + Spermidine <=> ADP + Orthophosphate + Glutathionylspermidine (R01917, EC 6.3.1.8). Catalysed by glutathionylspermidine amidase/synthetase: DM558_01575.
  Glutathionylspermidine => Spermidine + Glutathione. Glutathionylspermidine + H2O <=> Glutathione + Spermidine (R01918, EC 3.5.1.78). Catalysed by glutathionylspermidine amidase/synthetase: DM558_01575.
  RX + Glutathione => R-S-Glutathione. RX + Glutathione <=> Halide + R-S-Glutathione (R03522, EC 2.5.1.18). Catalysed by glutathione S-transferase: DM558_09950, gstA (DM558_14205).
  R-S-Glutathione => R-S-Cysteinylglycine + L-Glutamate. R-S-Glutathione + H2O <=> R-S-Cysteinylglycine + L-Glutamate (R03916, EC 2.3.2.2). Catalysed by gamma-glutamyltranspeptidase / glutathione hydrolase: ggt.
  R-S-Cysteinylglycine => S-Substituted L-cysteine + Glycine. R-S-Cysteinylglycine + H2O <=> S-Substituted L-cysteine + Glycine (R04951, EC 3.4.11.1, 3.4.11.2). Catalysed by leucyl aminopeptidase: DM558_09310; aminopeptidase N: DM558_08855.
  NADP+ => NADPH. Isocitrate + NADP+ <=> 2-Oxoglutarate + CO2 + NADPH + H+ (R00267, EC 1.1.1.42). Catalysed by isocitrate dehydrogenase: DM558_09185.
  Putrescine => Spermidine. S-Adenosylmethioninamine + Putrescine <=> 5'-Methylthioadenosine + Spermidine (R01920, EC 2.5.1.16). Catalysed by spermidine synthase: DM558_04315.
  Cadaverine => Aminopropylcadaverine. S-Adenosylmethioninamine + Cadaverine <=> 5'-Methylthioadenosine + Aminopropylcadaverine (R08359, EC 2.5.1.16). Catalysed by spermidine synthase: DM558_04315.

Modules complete in this genome:
  Glutathione biosynthesis, glutamate => glutathione (M00118)
